Butanoate metabolism - Actinobacillus suis ATCC 33415
KEGG pathway ass00650
Organism: Actinobacillus suis ATCC 33415 (Prokaryotes > Bacteria > other Gammaproteobacteria > Actinobacillus)
Genes are placed on KEGG's reference pathway by orthology. The organism may not use every step.
Class: Metabolism > Carbohydrate metabolism

Reactions:
* Succinate <=> Fumarate. Quinone + Succinate <=> Hydroquinone + Fumarate (R02164, EC 1.3.5.1). Catalysed by succinate dehydrogenase flavoprotein subunit: ASU1_10290; succinate dehydrogenase iron-sulfur subunit: ASU1_10295; succinate dehydrogenase subunit C: ASU1_10300; succinate dehydrogenase subunit D: ASU1_10305.
* Pyruvate => Acetyl-CoA. Acetyl-CoA + Formate <=> CoA + Pyruvate (R00212, EC 2.3.1.54). Catalysed by formate C-acetyltransferase: ASU1_01125.
* Pyruvate => (S)-2-Acetolactate. (S)-2-Acetolactate + CO2 <=> 2 Pyruvate (R00226, EC 2.2.1.6). Catalysed by acetolactate synthase I/II/III large subunit: ASU1_03175, ASU1_06750; acetolactate synthase I/III small subunit: ilvH (ASU1_03170); acetolactate synthase II small subunit: ilvM (ASU1_06755).
* Butanal => Butanoyl-CoA. Butanal + CoA + NAD+ <=> Butanoyl-CoA + NADH + H+ (R01172, EC 1.2.1.10). Catalysed by acetaldehyde dehydrogenase / alcohol dehydrogenase: ASU1_01525.
* Crotonoyl-CoA <=> (S)-3-Hydroxybutanoyl-CoA. (S)-3-Hydroxybutanoyl-CoA <=> Crotonoyl-CoA + H2O (R03026, EC 4.2.1.17). Catalysed by 3-hydroxyacyl-CoA dehydrogenase / enoyl-CoA hydratase / 3-hydroxybutyryl-CoA epimerase: ASU1_05320.
* (S)-3-Hydroxybutanoyl-CoA <=> Acetoacetyl-CoA. (S)-3-Hydroxybutanoyl-CoA + NAD+ <=> Acetoacetyl-CoA + NADH + H+ (R01975, EC 1.1.1.35). Catalysed by 3-hydroxyacyl-CoA dehydrogenase / enoyl-CoA hydratase / 3-hydroxybutyryl-CoA epimerase: ASU1_05320.
* (S)-3-Hydroxybutanoyl-CoA <=> (R)-3-Hydroxybutanoyl-CoA (R03276, EC 5.1.2.3). Catalysed by 3-hydroxyacyl-CoA dehydrogenase / enoyl-CoA hydratase / 3-hydroxybutyryl-CoA epimerase: ASU1_05320.
* Glutaconyl-1-CoA => Crotonoyl-CoA. Glutaconyl-1-CoA <=> Crotonoyl-CoA + CO2 (R03028, EC 1.3.8.6, 7.2.4.5). Catalysed by carboxybiotin decarboxylase: ASU1_10910.
